A KEGG organism pathway
Organism: Corynebacterium macginleyi (Prokaryotes > Bacteria > Actinomycetota > Corynebacterium)
The steps and any description are KEGG's general ones. This genome's genes are matched to them by orthology.

[Reaction sequence 1]
1) Acetyl-CoA <=> Acetyl phosphate. Acetyl-CoA + Orthophosphate <=> CoA + Acetyl phosphate (R00230, EC 2.3.1.8). Catalysed by phosphate acetyltransferase: pta (GWO64_010750).
2) Acetyl phosphate <=> Acetate. ATP + Acetate <=> ADP + Acetyl phosphate (R00315, EC 2.7.2.1). Catalysed by acetate kinase: GWO64_010745.

[Further reactions]
L-Alanine <=> Pyruvate. L-Alanine + NAD+ + H2O <=> Pyruvate + Ammonia + NADH + H+ (R00396, EC 1.4.1.1). Catalysed by alanine dehydrogenase: ald (GWO64_003125).

This pathway is Taurine and hypotaurine metabolism - Corynebacterium macginleyi.
KEGG pathway cmf00430
Class: Metabolism > Metabolism of other amino acids

[Modules complete in this genome]
Phosphate acetyltransferase-acetate kinase pathway, acetyl-CoA => acetate (M00579)
